Lipoprotein biosynthesis (signal peptide cleavage) in Pararhizobium polonicum

Class: Protein modification. Proteins placed by automatic annotation (unreviewed entries).

Other members. Genes: lspA (ADU59_03765, A0A1C7P6P5)
